# Carotenoid biosynthesis - Rhizobium phaseoli
KEGG pathway rpha00906
Organism: Rhizobium phaseoli (Prokaryotes > Bacteria > Alphaproteobacteria > Rhizobium)
Derived from the reference map by orthology, which does not show that the pathway is active here.
Class: Metabolism > Metabolism of terpenoids and polyketides

Reactions
  Geranylgeranyl diphosphate => Prephytoene diphosphate. 2 Geranylgeranyl diphosphate <=> Diphosphate + Prephytoene diphosphate (R02065, EC 2.5.1.32). Catalysed by 15-cis-phytoene synthase: AMC79_CH01961.
  Prephytoene diphosphate => 15-cis-Phytoene. Prephytoene diphosphate <=> Diphosphate + 15-cis-Phytoene (R04218, EC 2.5.1.32). Catalysed by 15-cis-phytoene synthase: AMC79_CH01961.
  Prephytoene diphosphate => 15-cis-Phytoene. Prephytoene diphosphate <=> all-trans-Phytoene + Diphosphate (R07270, EC 2.5.1.32). Catalysed by 15-cis-phytoene synthase: AMC79_CH01961.
